Organism: Cryobacterium lyxosi. Proteins placed by automatic annotation (unreviewed entries).

Sub-pathway: NH(3) and pyruvate from L-alanine
Step 1 of 1: alanine dehydrogenase (EC 1.4.1.1). Genes: ald (E3T27_16185, A0A4R8ZBK3)
  L-alanine + NAD(+) + H2O = pyruvate + NH4(+) + NADH + H(+) [RHEA:18405]

Pathway: L-alanine degradation via dehydrogenase pathway (amino-acid degradation) in Cryobacterium lyxosi.
